Clusters of the STRING functional association network
Organism: Brevundimonas diminuta

Monobactam biosynthesis, and Aspartate kinase activity: CD943_11785, dapA, CD943_10365, lysA, asd, dapB
Valine, leucine and isoleucine biosynthesis: CD943_11800, CD943_00885, CD943_10490, leuB, ilvA, CD943_06500, CD943_09105, leuB-2, leuD, leuC, CD943_09600, CD943_09605, ilvC
C5-Branched dibasic acid metabolism: leuB, CD943_06500, leuB-2, leuD, leuC, CD943_09600, CD943_09605, ilvC
Pyridoxal-phosphate dependent enzyme: CD943_11800, CD943_00885, CD943_10490, ilvA, CD943_09105
Phenylalanine, tyrosine and tryptophan biosynthesis, and Histidine biosynthesis: CD943_11615, CD943_15250, trpE, CD943_15015, trpD, trpC, aroC, aroB, aroK, CD943_01445, CD943_01450, aroQ, aroA, CD943_06125, hisG, hisD, hisB, hisH, hisA, hisF, hisI, zwf, pgl, edd, glk, CD943_06185, hisC, CD943_07450, trpA, trpB, trpF, CD943_08205, aroE
Phenylalanine, tyrosine and tryptophan biosynthesis: CD943_11615, CD943_15250, trpE, CD943_15015, trpD, trpC, aroC, aroB, aroK, CD943_01445, CD943_01450, aroQ, aroA, hisC, CD943_07450, trpA, trpB, trpF, aroE
Aromatic amino acid biosynthesis: trpE, CD943_15015, trpD, trpC, aroC, aroB, aroK, aroQ, aroA, CD943_07450, trpA, trpB, trpF, aroE
Tryptophan biosynthesis: trpE, CD943_15015, trpD, trpC, trpA, trpB, trpF
Chorismate biosynthetic process: aroC, aroB, aroK, aroA, aroE
Novobiocin biosynthesis, and Chorismate mutase type II: CD943_11615, CD943_15250, CD943_01445, CD943_01450, hisC
Histidine biosynthesis, and Glucose 6-phosphate metabolic process: CD943_06125, hisG, hisD, hisB, hisH, hisA, hisF, hisI, zwf, pgl, edd, glk, CD943_06185, CD943_08205
Histidine biosynthesis: hisB, hisH, hisA, hisF, hisI
Glucose 6-phosphate metabolic process, and Cellular carbohydrate catabolic process: zwf, pgl, edd, glk, CD943_06185
Sulfur amino acid metabolic process, and L-serine biosynthetic process: cysK, thrB, metXS, metB, CD943_04015, CD943_03675, cysS, CD943_03185, CD943_15210, metF, CD943_15200, CD943_15195, metC, cysE, CD943_14195, CD943_14190, CD943_16300, SseA, CD943_02445, CD943_07725, CD943_08935
Cysteine metabolic process, and L-serine biosynthetic process: cysK, thrB, metXS, metB, CD943_03675, cysS, CD943_03185, metC, cysE, CD943_14195, CD943_14190, CD943_16300, SseA, CD943_02445
Cys/Met metabolism, pyridoxal phosphate-dependent enzyme, and CBS domain: metXS, metB, CD943_14195, CD943_14190, CD943_02445
L-serine metabolic process: cysK, CD943_03675, cysS, CD943_03185, cysE, CD943_16300
Mixed, incl. Selenocompound metabolism, and Methyltransferase type 11: CD943_04015, CD943_15210, metF, CD943_15200, CD943_15195, CD943_07725, CD943_08935
Mixed, incl. Isoprenoid biosynthetic process, and Quinone metabolic process: dxs, CD943_12865, ubiA, ispH, CD943_03430, ubiX, CD943_15400, fni, CD943_15290, CD943_15245, CD943_15240, CD943_15235, CD943_15230, ettA, CD943_15215, CD943_15895, ispDF, CD943_00750, HemB, ubiG, ispG, CD943_11235, hemF, ispE, CD943_06895, ubiB, ubiE, coaE, maf, yqfL, hemE, hemH, CD943_08735, CD943_08745, mnmE, mnmG, rsmG, CD943_08765, CD943_08770, CD943_08775, CD943_08850, CD943_08955, hemC
Isoprenoid biosynthetic process, and Quinone metabolic process: dxs, CD943_12865, ubiA, ispH, CD943_03430, ubiX, CD943_15400, fni, CD943_15290, CD943_15245, CD943_15240, CD943_15235, CD943_15230, ettA, CD943_15215, CD943_15895, ispDF, CD943_00750, ubiG, ispG, CD943_11235, ispE, CD943_06895, ubiB, ubiE, CD943_08850
Isoprenoid biosynthetic process, and Quinone metabolic process: dxs, CD943_12865, ubiA, ispH, CD943_03430, ubiX, CD943_15400, fni, CD943_15895, ispDF, CD943_00750, ubiG, ispG, CD943_11235, ispE, CD943_06895, ubiB, ubiE, CD943_08850
Isoprene biosynthesis: dxs, CD943_12865, ispH, ispDF, ispG, ispE
Ubiquinone and other terpenoid-quinone biosynthesis: ubiA, CD943_03430, ubiX, ubiG, ubiB, ubiE, CD943_08850
Mixed, incl. Polyprenyl synthetase, and Methyltransferase small domain: CD943_15245, CD943_15240, CD943_15235, ettA, CD943_15215
Mixed, incl. Porphyrin biosynthesis, and AAA domain: HemB, hemF, hemE, hemH, CD943_08735, CD943_08745, mnmE, mnmG, rsmG, CD943_08765, CD943_08770, CD943_08775, CD943_08955, hemC
Ribosome: rpsD, rpmJ, rpsU, rpmE, tsf, rpsB, rpmG, rplQ, rpsK, rpsM, secY, rplO, rpmD, rpsE, rplR, rplF, rpsH, rpsN, rplE, rplX, rplN, rpsQ, rpmC, rplP, rpsC, rplV, rpsS, rplB, rplW, rplD, rplC, rpsJ, rpmF, tig, rpsI, rplM, rpsF, rpsR, rplI, rplL, rplJ, rplA, rplK, rplU, rpmA, fusA, rpsG, rpsL, tuf, rplY, rpsA, rpmB, rpsT, rplT, rpmI, CD943_09175, infA, infB, rpsO, rpsP
Mixed, incl. AAA domain, and MnmG, N-terminal domain: mnmE, mnmG, rsmG, CD943_08765, CD943_08770
Porphyrin biosynthesis: HemB, hemF, hemE, hemH, CD943_08735, CD943_08955, hemC
Mixed, incl. Folate biosynthesis, and Queuosine metabolic process: folE, folP, folE-2, queA, tgt, hppA, CD943_15595, thiL, nusB, ribH1, ribB, CD943_15570, GCA_000988015_00632, nrdR, CD943_15545, hemA, GCA_000988015_00639, GCA_000988015_00641, queF, queC, queE, folK, queG, CD943_13395, CD943_02215, CD943_02515, CD943_02520, kbl, CD943_02550, CD943_02735, CD943_02745, folB, CD943_05990, hemA-2, bioB, CD943_07705
Ribosome: rpsD, rpmJ, rpsU, rpmE, rpsB, rpmG, rplQ, rpsK, rpsM, secY, rplO, rpmD, rpsE, rplR, rplF, rpsH, rpsN, rplE, rplX, rplN, rpsQ, rpmC, rplP, rplV, rplB, rplW, rplD, rplC, rpsJ, rpmF, rpsI, rplM, rpsF, rpsR, rplI, rplL, rplJ, rplA, rplK, rplU, rpmA, fusA, rpsG, rpsL, rplY, rpsA, rpmB, rpsT, rplT, rpmI, rpsO, rpsP
Mixed, incl. Riboflavin metabolic process, and Biotin metabolic process: hppA, CD943_15595, thiL, nusB, ribH1, ribB, CD943_15570, GCA_000988015_00632, nrdR, CD943_15545, hemA, GCA_000988015_00639, GCA_000988015_00641, CD943_02515, CD943_02520, kbl, CD943_02550, CD943_02735, hemA-2, bioB, CD943_07705
Riboflavin metabolic process, and NusB family: hppA, CD943_15595, thiL, nusB, ribH1, ribB, CD943_15570, GCA_000988015_00632, nrdR, CD943_07705
Riboflavin metabolic process: ribH1, ribB, CD943_15570, GCA_000988015_00632, CD943_07705
Ribosome: rpsB, rplQ, rpsK, rpsM, secY, rplO, rpmD, rpsE, rplR, rplF, rpsH, rpsN, rplE, rplX, rplN, rpsQ, rpmC, rplP, rplV, rplB, rplW, rplD, rplC, rpsJ, rpsI, rplM, rpsF, rpsR, rplI, rplL, rplJ, rplA, rplK, rplU, rpmA, fusA, rpsG, rpsL, rplY, rpsO, rpsP
Biotin metabolic process, and Tetrapyrrole biosynthesis, 5-aminolevulinic acid synthase: hemA, CD943_02520, kbl, CD943_02735, hemA-2, bioB
Ribosome: rpsB, rplQ, rpsK, rpsM, secY, rplO, rpmD, rpsE, rplR, rplF, rpsH, rpsN, rplE, rplX, rplN, rpsQ, rpmC, rplP, rplV, rplB, rplW, rplD, rplC, rpsJ, rpsI, rplM, rplL, rplJ, rplA, rplK, fusA, rpsG, rpsL, rpsO, rpsP
Folate biosynthesis, and Queuosine metabolic process: folE, folP, folE-2, queA, tgt, queF, queC, queE, folK, queG, CD943_13395, CD943_02215, CD943_02745, folB, CD943_05990
Tetrahydrofolate biosynthetic process, and PhoD-like superfamily: folE, folP, folE-2, folK, CD943_13395, CD943_02745, folB
Ribosome: rplQ, rpsM, secY, rplO, rpmD, rpsE, rplR, rplF, rpsH, rplE, rplX, rplN, rpsQ, rpmC, rplP, rplV, rplB, rplW, rplD, rplC, rplM, fusA
Queuosine metabolic process: queA, tgt, queF, queC, queE, queG, CD943_05990
